Thiamine metabolism - Lucilia cuprina (Australian sheep blowfly)
KEGG pathway lcq00730
Organism: Lucilia cuprina (Australian sheep blowfly) (Eukaryotes > Animals > Insects > Diptera)
Projected from a reference pathway through KEGG orthologs, so not all of it need apply to this organism.
Only part of this genome's gene assignments is listed here.
Class: Metabolism > Metabolism of cofactors and vitamins

[Reactions]
- Thiamin monophosphate => Thiamine. Thiamin monophosphate + H2O <=> Thiamine + Orthophosphate (R02135, EC 3.1.3.1, 3.1.3.2). Catalysed by alkaline phosphatase: 111675246, 111675253, Alp9 (111677358), Alp10 (111677360), Alp5 (111678269), 111679392, 111679401, 111679410, 111679411, Alp4 (111681553), Alp12 (111682580), Alp13 (111684254), 111686159, Alp6 (111689778), Alp11 (124418937); low molecular weight phosphotyrosine protein phosphatase: 111689786, 111689911, 111689918.
- Thiamine => Thiamin diphosphate. ATP + Thiamine <=> AMP + Thiamin diphosphate (R00619, EC 2.7.6.2). Catalysed by thiamine pyrophosphokinase: 111681805.
- Thiamin diphosphate => Thiamin monophosphate. Thiamin diphosphate + H2O <=> Thiamin monophosphate + Orthophosphate (R00615, EC 3.6.1.15). Catalysed by nucleoside-triphosphatase: 111677651.
- Thiamin diphosphate => Thiamin triphosphate. Thiamin diphosphate + ADP <=> Thiamin triphosphate + AMP (R11319, EC 2.7.4.3). Catalysed by adenylate kinase: Ak2 (111678017), Ak1 (111686219).
- [Enzyme]-cysteine + L-Cysteine => [Enzyme]-S-sulfanylcysteine. [Enzyme]-cysteine + L-Cysteine <=> [Enzyme]-S-sulfanylcysteine + L-Alanine (R07460, EC 2.8.1.7). Catalysed by cysteine desulfurase: Nfs1 (111681077).
